Tricarboxylic acid cycle in Stutzerimonas stutzeri ATCC 17588 = LMG 11199

Class: Carbohydrate metabolism. Proteins placed by automatic annotation (unreviewed entries).

Sub-pathway: succinate from succinyl-CoA (ligase route)
Step 1 of 1: succinate--CoA ligase (ADP-forming) (EC 6.2.1.5); succinate--CoA ligase (GDP-forming) (EC 6.2.1.4). Genes: sucC (PSTAB_1776, A0A4P1S8U9), sucC (PSTAB_1775, A0A4P1SA06)
  succinate + ATP + CoA = succinyl-CoA + ADP + phosphate [RHEA:17661]
  GTP + succinate + CoA = succinyl-CoA + GDP + phosphate [RHEA:22120]

Sub-pathway: fumarate from succinate (eukaryal route)
Step 1 of 1: succinate dehydrogenase (EC 1.3.5.1). Genes: sdhA (PSTAB_1770, F8H871)
  a quinone + succinate = fumarate + a quinol [RHEA:40523]

Sub-pathway: (S)-malate from fumarate
Step 1 of 1: fumarate hydratase (EC 4.2.1.2). Genes: fumC (PSTAB_1591, F8H6C6)
  (S)-malate = fumarate + H2O [RHEA:12460]

Sub-pathway: oxaloacetate from (S)-malate (quinone route)
Step 1 of 1: malate dehydrogenase (quinone) (EC 1.1.5.4). Genes: mqoB (PSTAB_1005, F8H0H9)
  (S)-malate + a quinone = a quinol + oxaloacetate [RHEA:46012]

Sub-pathway: isocitrate from oxaloacetate
Step 1 of 2: citrate synthase (unknown stereospecificity) (EC 2.3.3.16); citrate (Si)-synthase (EC 2.3.3.1). Genes: gltA (PSTAB_1767, A0A4P1S8Y8)
  oxaloacetate + acetyl-CoA + H2O = citrate + CoA + H(+) [RHEA:16845]
Step 1 of 2: citrate synthase (unknown stereospecificity) (EC 2.3.3.16); citrate (Si)-synthase (EC 2.3.3.1); 2-methylcitrate synthase (EC 2.3.3.5). Genes: prpC (PSTAB_1935, F8HA06)
  oxaloacetate + acetyl-CoA + H2O = citrate + CoA + H(+) [RHEA:16845]
  propanoyl-CoA + oxaloacetate + H2O = (2S,3S)-2-methylcitrate + CoA + H(+) [RHEA:23780]
Step 2 of 2: aconitate hydratase (EC 4.2.1.3); 2-methylisocitrate dehydratase (EC 4.2.1.99). Genes: acnA (PSTAB_1744, F8H845), acnB (PSTAB_1946, F8HA17)
  citrate = D-threo-isocitrate [RHEA:10336]
  (2S,3R)-3-hydroxybutane-1,2,3-tricarboxylate = 2-methyl-cis-aconitate + H2O [RHEA:17941]

Not placed at a step:
Other members. Genes: sdhD (PSTAB_1769, A0A137Y7R3)
